A KEGG organism pathway
Organism: Camponotus floridanus (Florida carpenter ant) (Eukaryotes > Animals > Insects > Hymenoptera)
Projected from a reference pathway through KEGG orthologs, so not all of it need apply to this organism.

## Reaction sequence 1
1) Acyl-CoA + Acetyl-CoA => 3-Oxoacyl-CoA. Acyl-CoA + Acetyl-CoA <=> CoA + 3-Oxoacyl-CoA (R00391, EC 2.3.1.16). Catalysed by acetyl-CoA acyltransferase 2: yip2 (105255241); acetyl-CoA acyltransferase: Mtpbeta (105254269).
2) 3-Oxoacyl-CoA <=> (3S)-3-Hydroxyacyl-CoA. (3S)-3-Hydroxyacyl-CoA + NAD+ <=> 3-Oxoacyl-CoA + NADH + H+ (R01778, EC 1.1.1.211). Catalysed by enoyl-CoA hydratase / long-chain 3-hydroxyacyl-CoA dehydrogenase: Mtpalpha (105254374).
3) (3S)-3-Hydroxyacyl-CoA <=> trans-2,3-Dehydroacyl-CoA. (3S)-3-Hydroxyacyl-CoA <=> trans-2,3-Dehydroacyl-CoA + H2O (R02685, EC 4.2.1.17). Catalysed by enoyl-CoA hydratase: Echs1 (105258707); enoyl-CoA hydratase / long-chain 3-hydroxyacyl-CoA dehydrogenase: Mtpalpha.
4) trans-2,3-Dehydroacyl-CoA => Acyl-CoA. Acyl-CoA + NADP+ <=> trans-2,3-Dehydroacyl-CoA + NADPH + H+ (R07162, EC 1.3.1.38). Catalysed by mitochondrial enoyl-[acyl-carrier protein] reductase / trans-2-enoyl-CoA reductase: 105256350.
5) From the substrate of step 1: Butanoyl-CoA + Acetyl-CoA => 3-Oxohexanoyl-CoA. Acetyl-CoA + Butanoyl-CoA <=> CoA + 3-Oxohexanoyl-CoA (R01177, EC 2.3.1.16). Catalysed by acetyl-CoA acyltransferase 2: yip2; acetyl-CoA acyltransferase: Mtpbeta.
6) 3-Oxohexanoyl-CoA <=> (S)-Hydroxyhexanoyl-CoA. (S)-Hydroxyhexanoyl-CoA + NAD+ <=> 3-Oxohexanoyl-CoA + NADH + H+ (R04748, EC 1.1.1.211). Catalysed by enoyl-CoA hydratase / long-chain 3-hydroxyacyl-CoA dehydrogenase: Mtpalpha.
7) (S)-Hydroxyhexanoyl-CoA <=> trans-Hex-2-enoyl-CoA. (S)-Hydroxyhexanoyl-CoA <=> trans-Hex-2-enoyl-CoA + H2O (R04749, EC 4.2.1.17). Catalysed by enoyl-CoA hydratase: Echs1; enoyl-CoA hydratase / long-chain 3-hydroxyacyl-CoA dehydrogenase: Mtpalpha.
8) trans-Hex-2-enoyl-CoA => Hexanoyl-CoA. trans-Hex-2-enoyl-CoA + NADPH + H+ <=> Hexanoyl-CoA + NADP+ (R06985, EC 1.3.1.38). Catalysed by mitochondrial enoyl-[acyl-carrier protein] reductase / trans-2-enoyl-CoA reductase: 105256350.
9) Hexanoyl-CoA + Acetyl-CoA => 3-Oxooctanoyl-CoA. Hexanoyl-CoA + Acetyl-CoA <=> CoA + 3-Oxooctanoyl-CoA (R04747, EC 2.3.1.16). Catalysed by acetyl-CoA acyltransferase 2: yip2; acetyl-CoA acyltransferase: Mtpbeta.
10) 3-Oxooctanoyl-CoA <=> (S)-3-Hydroxyoctanoyl-CoA. (S)-3-Hydroxyoctanoyl-CoA + NAD+ <=> 3-Oxooctanoyl-CoA + NADH + H+ (R04745, EC 1.1.1.211). Catalysed by enoyl-CoA hydratase / long-chain 3-hydroxyacyl-CoA dehydrogenase: Mtpalpha.
11) (S)-3-Hydroxyoctanoyl-CoA <=> trans-Oct-2-enoyl-CoA. (S)-3-Hydroxyoctanoyl-CoA <=> trans-Oct-2-enoyl-CoA + H2O (R04746, EC 4.2.1.17). Catalysed by enoyl-CoA hydratase: Echs1; enoyl-CoA hydratase / long-chain 3-hydroxyacyl-CoA dehydrogenase: Mtpalpha.
12) trans-Oct-2-enoyl-CoA => Octanoyl-CoA. Octanoyl-CoA + NADP+ <=> trans-Oct-2-enoyl-CoA + NADPH + H+ (R03776, EC 1.3.1.38). Catalysed by mitochondrial enoyl-[acyl-carrier protein] reductase / trans-2-enoyl-CoA reductase: 105256350.
13) Octanoyl-CoA + Acetyl-CoA => 3-Oxodecanoyl-CoA. Octanoyl-CoA + Acetyl-CoA <=> CoA + 3-Oxodecanoyl-CoA (R03778, EC 2.3.1.16). Catalysed by acetyl-CoA acyltransferase 2: yip2; acetyl-CoA acyltransferase: Mtpbeta.
14) 3-Oxodecanoyl-CoA <=> (S)-Hydroxydecanoyl-CoA. (S)-Hydroxydecanoyl-CoA + NAD+ <=> 3-Oxodecanoyl-CoA + NADH + H+ (R04743, EC 1.1.1.211). Catalysed by enoyl-CoA hydratase / long-chain 3-hydroxyacyl-CoA dehydrogenase: Mtpalpha.
15) (S)-Hydroxydecanoyl-CoA <=> trans-Dec-2-enoyl-CoA. (S)-Hydroxydecanoyl-CoA <=> trans-Dec-2-enoyl-CoA + H2O (R04744, EC 4.2.1.17). Catalysed by enoyl-CoA hydratase: Echs1; enoyl-CoA hydratase / long-chain 3-hydroxyacyl-CoA dehydrogenase: Mtpalpha.
16) trans-Dec-2-enoyl-CoA => Decanoyl-CoA. Decanoyl-CoA + NADP+ <=> trans-Dec-2-enoyl-CoA + NADPH + H+ (R04753, EC 1.3.1.38). Catalysed by mitochondrial enoyl-[acyl-carrier protein] reductase / trans-2-enoyl-CoA reductase: 105256350.
17) Decanoyl-CoA + Acetyl-CoA => 3-Oxododecanoyl-CoA. Decanoyl-CoA + Acetyl-CoA <=> CoA + 3-Oxododecanoyl-CoA (R04742, EC 2.3.1.16). Catalysed by acetyl-CoA acyltransferase 2: yip2; acetyl-CoA acyltransferase: Mtpbeta.
18) 3-Oxododecanoyl-CoA <=> (S)-3-Hydroxydodecanoyl-CoA. (S)-3-Hydroxydodecanoyl-CoA + NAD+ <=> 3-Oxododecanoyl-CoA + NADH + H+ (R04741, EC 1.1.1.211). Catalysed by enoyl-CoA hydratase / long-chain 3-hydroxyacyl-CoA dehydrogenase: Mtpalpha.
19) (S)-3-Hydroxydodecanoyl-CoA <=> 2-trans-Dodecenoyl-CoA. (S)-3-Hydroxydodecanoyl-CoA <=> 2-trans-Dodecenoyl-CoA + H2O (R04170, EC 4.2.1.17). Catalysed by enoyl-CoA hydratase: Echs1; enoyl-CoA hydratase / long-chain 3-hydroxyacyl-CoA dehydrogenase: Mtpalpha.
20) 2-trans-Dodecenoyl-CoA => Lauroyl-CoA. Lauroyl-CoA + NADP+ <=> 2-trans-Dodecenoyl-CoA + NADPH + H+ (R03856, EC 1.3.1.38). Catalysed by mitochondrial enoyl-[acyl-carrier protein] reductase / trans-2-enoyl-CoA reductase: 105256350.
21) Lauroyl-CoA + Acetyl-CoA => 3-Oxotetradecanoyl-CoA. Lauroyl-CoA + Acetyl-CoA <=> CoA + 3-Oxotetradecanoyl-CoA (R03858, EC 2.3.1.16). Catalysed by acetyl-CoA acyltransferase 2: yip2; acetyl-CoA acyltransferase: Mtpbeta.
22) 3-Oxotetradecanoyl-CoA <=> (S)-3-Hydroxytetradecanoyl-CoA. (S)-3-Hydroxytetradecanoyl-CoA + NAD+ <=> 3-Oxotetradecanoyl-CoA + NADH (R04739, EC 1.1.1.211). Catalysed by enoyl-CoA hydratase / long-chain 3-hydroxyacyl-CoA dehydrogenase: Mtpalpha.
23) (S)-3-Hydroxytetradecanoyl-CoA <=> trans-Tetradec-2-enoyl-CoA. (S)-3-Hydroxytetradecanoyl-CoA <=> trans-Tetradec-2-enoyl-CoA + H2O (R04740, EC 4.2.1.17). Catalysed by enoyl-CoA hydratase: Echs1; enoyl-CoA hydratase / long-chain 3-hydroxyacyl-CoA dehydrogenase: Mtpalpha.
24) trans-Tetradec-2-enoyl-CoA => Tetradecanoyl-CoA. Tetradecanoyl-CoA + NADP+ <=> trans-Tetradec-2-enoyl-CoA + NADPH + H+ (R03989, EC 1.3.1.38). Catalysed by mitochondrial enoyl-[acyl-carrier protein] reductase / trans-2-enoyl-CoA reductase: 105256350.
25) Tetradecanoyl-CoA + Acetyl-CoA => 3-Oxopalmitoyl-CoA. Tetradecanoyl-CoA + Acetyl-CoA <=> CoA + 3-Oxopalmitoyl-CoA (R03991, EC 2.3.1.16). Catalysed by acetyl-CoA acyltransferase 2: yip2; acetyl-CoA acyltransferase: Mtpbeta.
26) 3-Oxopalmitoyl-CoA <=> (S)-3-Hydroxyhexadecanoyl-CoA. (S)-3-Hydroxyhexadecanoyl-CoA + NAD+ <=> 3-Oxopalmitoyl-CoA + NADH + H+ (R04737, EC 1.1.1.211). Catalysed by enoyl-CoA hydratase / long-chain 3-hydroxyacyl-CoA dehydrogenase: Mtpalpha.
27) (S)-3-Hydroxyhexadecanoyl-CoA <=> trans-Hexadec-2-enoyl-CoA. (S)-3-Hydroxyhexadecanoyl-CoA <=> trans-Hexadec-2-enoyl-CoA + H2O (R04738, EC 4.2.1.17). Catalysed by enoyl-CoA hydratase: Echs1; enoyl-CoA hydratase / long-chain 3-hydroxyacyl-CoA dehydrogenase: Mtpalpha.
28) trans-Hexadec-2-enoyl-CoA => Palmitoyl-CoA. Palmitoyl-CoA + NADP+ <=> trans-Hexadec-2-enoyl-CoA + NADPH + H+ (R01278, EC 1.3.1.38). Catalysed by mitochondrial enoyl-[acyl-carrier protein] reductase / trans-2-enoyl-CoA reductase: 105256350.

## Further reactions
- Palmitoyl-CoA => Hexadecanoic acid. Palmitoyl-CoA + H2O <=> CoA + Hexadecanoic acid (R01274, EC 3.1.2.22). Catalysed by palmitoyl-protein thioesterase: Ppt1 (105253573), Ppt2 (105257229).
- Malonyl-CoA + Very-long-chain acyl-CoA => Very-long-chain 3-oxoacyl-CoA. Very-long-chain acyl-CoA + Malonyl-CoA <=> Very-long-chain 3-oxoacyl-CoA + CO2 + CoA (R10825, EC 2.3.1.199). Catalysed by elongation of very long chain fatty acids protein 6: Baldspot (105258883); elongation of very long chain fatty acids protein 1: 112639432; elongation of very long chain fatty acids protein 4: 105253415, 105257376, 112639251; elongation of very long chain fatty acids protein 7: 105252028, 105255192, 105257385, 105258625, 105258626, sit (105258629), 105258633, 105258634.
- Very-long-chain 3-oxoacyl-CoA => Very-long-chain (3R)-3-hydroxyacyl-CoA. Very-long-chain (3R)-3-hydroxyacyl-CoA + NADP+ <=> Very-long-chain 3-oxoacyl-CoA + NADPH + H+ (R10826, EC 1.1.1.330). Catalysed by 17beta-estradiol 17-dehydrogenase / very-long-chain 3-oxoacyl-CoA reductase: 105251419.
- Very-long-chain (3R)-3-hydroxyacyl-CoA => Very-long-chain trans-2,3-dehydroacyl-CoA. Very-long-chain (3R)-3-hydroxyacyl-CoA <=> Very-long-chain trans-2,3-dehydroacyl-CoA + H2O (R10827, EC 4.2.1.134). Catalysed by very-long-chain (3R)-3-hydroxyacyl-CoA dehydratase: Hacd2 (105251955), Hacd1 (105255797).
- Very-long-chain trans-2,3-dehydroacyl-CoA => Long-chain acyl-CoA. Very-long-chain acyl-CoA + NADP+ <=> Very-long-chain trans-2,3-dehydroacyl-CoA + NADPH + H+ (R10828, EC 1.3.1.93). Catalysed by very-long-chain enoyl-CoA reductase: Sc2 (105259215).

This pathway is Fatty acid elongation - Camponotus floridanus (Florida carpenter ant).
KEGG pathway cfo00062
Class: Metabolism > Lipid metabolism

## Modules complete in this genome
- Fatty acid elongation in endoplasmic reticulum (M00415)
- Fatty acid elongation in mitochondria (M00085)
